Organism: Macaca fascicularis. Proteins placed by automatic annotation (unreviewed entries).

Sub-pathway: D-glyceraldehyde 3-phosphate and glycerone phosphate from D-glucose
Step 1 of 4: hexokinase (EC 2.7.1.1); glucokinase (EC 2.7.1.2). Genes: ENSMFAG00000036059.2 (A0A2K5TME5), ENSMFAG00000044430.2 (A0A2K5VMC0)
  D-glucose + ATP = D-glucose 6-phosphate + ADP + H(+) [RHEA:17825]
  a D-hexose + ATP = a D-hexose 6-phosphate + ADP + H(+) [RHEA:22740]
Step 1 of 4: hexokinase (EC 2.7.1.1); glucokinase (EC 2.7.1.2). Genes: Q4R975, ENSMFAG00000036059.2 (A0A2K5TMF3), ENSMFAG00000000149.2 (A0A2K5U647), ENSMFAG00000035505.2 (A0A2K5V9C8), ENSMFAG00000043774.2 (A0A2K5VIT4), ENSMFAG00000044430.2 (A0A2K5VMF4)
  D-glucose + ATP = D-glucose 6-phosphate + ADP + H(+) [RHEA:17825]
  a D-hexose + ATP = a D-hexose 6-phosphate + ADP + H(+) [RHEA:22740]
  D-fructose + ATP = D-fructose 6-phosphate + ADP + H(+) [RHEA:16125]
Step 1 of 4: hexokinase (EC 2.7.1.1); glucokinase (EC 2.7.1.2); mannokinase (EC 2.7.1.7). Genes: ENSMFAG00000043774.2 (A0A2K5VIQ1)
  D-glucose + ATP = D-glucose 6-phosphate + ADP + H(+) [RHEA:17825]
  a D-hexose + ATP = a D-hexose 6-phosphate + ADP + H(+) [RHEA:22740]
  D-fructose + ATP = D-fructose 6-phosphate + ADP + H(+) [RHEA:16125]
  D-mannose + ATP = D-mannose 6-phosphate + ADP + H(+) [RHEA:11028]
Step 2 of 4: glucose-6-phosphate isomerase (EC 5.3.1.9). Genes: pgi (I7G7B4)
  alpha-D-glucose 6-phosphate = beta-D-fructose 6-phosphate [RHEA:11816]
Step 3 of 4: 6-phosphofructokinase (EC 2.7.1.11). Genes: PFKM (A8R0S4), ENSMFAG00000037825.2 (G7PHQ1), Q4R547, PFKP (A0A2K5VIQ0), ENSMFAG00000037062.2 (A0A2K5W4P0)
  beta-D-fructose 6-phosphate + ATP = beta-D-fructose 1,6-bisphosphate + ADP + H(+) [RHEA:16109]
Step 4 of 4: fructose-bisphosphate aldolase (EC 4.1.2.13). Genes: ENSMFAG00000031432.2 (G7PRT5), I7GM66, Q4R523, Q8WNT7, ENSMFAG00000031336.2 (A0A2K5UV73), ENSMFAG00000031476.2 (A0A2K5UV82), ENSMFAG00000044694.2 (A0A2K5VP29)
  beta-D-fructose 1,6-bisphosphate = D-glyceraldehyde 3-phosphate + dihydroxyacetone phosphate [RHEA:14729]

Sub-pathway: D-glyceraldehyde 3-phosphate from glycerone phosphate
Step 1 of 1: triose-phosphate isomerase (EC 5.3.1.1); methylglyoxal synthase (EC 4.2.3.3). Genes: ENSMFAG00000032800.2 (A0A2K5V4F1), ENSMFAG00000003871.2 (A0A2K5WCM6)
  D-glyceraldehyde 3-phosphate = dihydroxyacetone phosphate [RHEA:18585]
  dihydroxyacetone phosphate = methylglyoxal + phosphate [RHEA:17937]

Sub-pathway: pyruvate from D-glyceraldehyde 3-phosphate
Step 1 of 5: glyceraldehyde-3-phosphate dehydrogenase (phosphorylating) (EC 1.2.1.12); glyceraldehyde-3-phosphate dehydrogenase (NAD(P)(+)) (phosphorylating) (EC 1.2.1.59). Genes: ENSMFAG00000037754 (A0A2K5WIM6), ENSMFAG00000037754.2 (A0A2K5WIM9)
  D-glyceraldehyde 3-phosphate + phosphate + NAD(+) = (2R)-3-phospho-glyceroyl phosphate + NADH + H(+) [RHEA:10300]
Step 1 of 5: glyceraldehyde-3-phosphate dehydrogenase (phosphorylating) (EC 1.2.1.12); glyceraldehyde-3-phosphate dehydrogenase (NAD(P)(+)) (phosphorylating) (EC 1.2.1.59). Genes: Q2PFY3, GAPDH (A0A0A7KUP9), ENSMFAG00000001880.2 (A0A2K5TWA8), ENSMFAG00000043045.2 (A0A2K5VDB8)
  D-glyceraldehyde 3-phosphate + phosphate + NAD(+) = (2R)-3-phospho-glyceroyl phosphate + NADH + H(+) [RHEA:10300]
  S-nitroso-L-cysteinyl-[GAPDH] + L-cysteinyl-[protein] = L-cysteinyl-[GAPDH] + S-nitroso-L-cysteinyl-[protein] [RHEA:66684]
Step 2 of 5: phosphoglycerate kinase (EC 2.7.2.3); non-specific serine/threonine protein kinase (EC 2.7.11.1). Genes: I7GH02, I7GIE8, ENSMFAG00000030850.2 (A0A2K5US39), ENSMFAG00000031271.2 (A0A2K5UVV5)
  (2R)-3-phosphoglycerate + ATP = (2R)-3-phospho-glyceroyl phosphate + ADP [RHEA:14801]
  L-seryl-[protein] + ATP = O-phospho-L-seryl-[protein] + ADP + H(+) [RHEA:17989]
Step 4 of 5: phosphopyruvate hydratase (EC 4.2.1.11). Genes: I7G388, I7G8U9, ENSMFAG00000041955.2 (A0A2K5VX73), ENSMFAG00000038492.2 (A0A2K5WMK8), ENSMFAG00000046111.2 (A0A7N9D479)
  (2R)-2-phosphoglycerate = phosphoenolpyruvate + H2O [RHEA:10164]
Step 5 of 5: pyruvate kinase (EC 2.7.1.40). Genes: I7GH00, I7GJU0, I7GK47, Q4R5A2, ENSMFAG00000044507.2 (A0A2K5VNC3), ENSMFAG00000034196.2 (A0A2K5WL70), ENSMFAG00000040070.2 (A0A2K5WZF1), ENSMFAG00000062872.1 (A0A2K5WZF7), ENSMFAG00000039146.2 (A0A2K5X2G4)
  pyruvate + ATP = phosphoenolpyruvate + ADP + H(+) [RHEA:18157]

Not placed at a step:
Other members. Genes: Q2PFR7, Q5ISQ0, ENSMFAG00000044507.2 (A0A2K5VN74), ENSMFAG00000041955.2 (A0A2K5VX79), ENSMFAG00000003928.2 (A0A2K5WDC7), ENSMFAG00000038492.2 (A0A2K5WN31), ENSMFAG00000049120.1 (A0A2K5X1Z3)

Pathway: glycolysis (carbohydrate degradation) in Macaca fascicularis.
